One subsystem of AGORA2 Acidovorax caeni R 24608, a genome-scale metabolic model of Acidovorax caeni R 24608, version 2.01: 12 reactions and 22 genes.

1. Acetoacetyl Coenzyme A:Acetate Coa-Transferase, EC 6.2.1.16
   Acetoacetate + ATP + CoA → Acetoacetyl-CoA + AMP + Diphosphate  (cytosol)
   Genes: BN2503_RS02705 or (BN2503_RS07000 and (BN2503_RS08845 or BN2503_RS07500 or BN2503_RS09270 or BN2503_RS03250 or BN2503_RS13030 or BN2503_RS12265 or BN2503_RS12295 or BN2503_RS08735 or BN2503_RS07470 or BN2503_RS03540))

2. Methylmalonyl-CoA mutase, EC 5.4.99.2
   Succinyl-CoA ⇌ (R)-methylmalonyl-CoA(5-)  (cytosol)
   Genes: BN2503_RS07510

3. methylmalonyl-CoA epimerase, EC 5.1.99.1
   (R)-methylmalonyl-CoA(5-) ⇌ (S)-methylmalonyl-CoA(5-)  (cytosol)
   Genes: BN2503_RS07530

4. Acetate Coenzyme A Ligase (ADP-Forming), EC 6.2.1.13
   ATP + CoA + Propionate → ADP + phosphate + Propanoyl-CoA  (cytosol)
   Genes: BN2503_RS13075 and BN2503_RS11775

5. 2-Methylcitrate Synthase, EC 2.3.3.5
   H2O + Oxaloacetate + Propanoyl-CoA → 2-methylcitrate(3-) + CoA + H+  (cytosol)
   Genes: BN2503_RS02450

6. 2-methylcitrate dehydratase, EC 4.2.1.79
   2-methylcitrate(3-) → (Z)-but-2-ene-1,2,3-tricarboxylate + H2O  (cytosol)
   Genes: BN2503_RS02445

7. 2-methylisocitrate dehydratase, EC 4.2.1.99
   (Z)-but-2-ene-1,2,3-tricarboxylate + H2O → (2S,3R)-3-hydroxybutane-1,2,3-tricarboxylate  (cytosol)

8. methylisocitrate lyase, EC 4.1.3.30
   (2S,3R)-3-hydroxybutane-1,2,3-tricarboxylate ⇌ Pyruvate + Succinate  (cytosol)

9. Propionyl-CoA carboxylase, EC 6.4.1.3
   ATP + Bicarbonate + Propanoyl-CoA → ADP + H+ + (S)-methylmalonyl-CoA(5-) + phosphate  (cytosol)
   Genes: BN2503_RS07525 or BN2503_RS07520

10. Phosphate acetyltransferase, EC 2.3.1.8
   phosphate + Propanoyl-CoA → CoA + Propanoyl phosphate  (cytosol)
   Genes: BN2503_RS06835

11. Propionate kinase, EC 2.7.2.1
   ADP + Propanoyl phosphate ⇌ ATP + Propionate  (cytosol)
   Genes: BN2503_RS06830

12. Acetyl Coenzyme A Synthase (Propionate), EC 6.2.1.17
   ATP + CoA + Propionate → AMP + Propanoyl-CoA + Diphosphate  (cytosol)
   Genes: BN2503_RS11775

Genes: BN2503_RS02705, BN2503_RS07000, BN2503_RS08845, BN2503_RS07500, BN2503_RS09270, BN2503_RS03250, BN2503_RS13030, BN2503_RS12265, BN2503_RS12295, BN2503_RS08735, BN2503_RS07470, BN2503_RS03540, BN2503_RS13075, BN2503_RS11775, BN2503_RS02445, BN2503_RS02450, BN2503_RS07530, BN2503_RS07510, BN2503_RS06830, BN2503_RS07525, BN2503_RS07520, BN2503_RS06835

Subsystem: Propanoate metabolism